# KIR3DL1
Organism: Pan troglodytes

Ligands in cell-cell communication lists:
1. HLA-A: listed by ConnectomeDB2025; inferred from the human pair; PMID 17182537
2. PATR-F: listed by ConnectomeDB2025; inferred from the human pair; PMID 27455421
3. TAFA2: listed by ConnectomeDB2025; inferred from the human pair; PMID 36178190